Pathway: Non-homologous end-joining - Pedobacter aquae
KEGG pathway pej03450
Organism: Pedobacter aquae (Prokaryotes > Bacteria > Bacteroidota > Pedobacter)
The steps and any description are KEGG's general ones. This genome's genes are matched to them by orthology.
Class: Genetic Information Processing > Replication and repair

Genes:
FYC62_05350: Ku protein [K10979]
ligD (FYC62_05355): DNA ligase D [K01971; EC 6.5.1.1]
